Quinolate metabolism in Casuarius casuarius

Class: Secondary metabolite metabolism. Proteins placed by automatic annotation (unreviewed entries).

Member: aminocarboxymuconate-semialdehyde decarboxylase (EC 4.1.1.45). Genes: Acmsd (CASCAS_R00745, A0A7K8MVM9)
  (2Z,4Z)-2-amino-3-carboxymuconate 6-semialdehyde + H(+) = 2-aminomuconate 6-semialdehyde + CO2 [RHEA:16557]
